Organism: Coleofasciculus chthonoplastes PCC 7420. Proteins placed by automatic annotation (unreviewed entries).

Sub-pathway: sucrose from D-fructose 6-phosphate and UDP-alpha-D-glucose
Step 2 of 2: sucrose-phosphate phosphatase (EC 3.1.3.24). Genes: MC7420_3029 (B4VJS2)
  sucrose 6(F)-phosphate + H2O = sucrose + phosphate [RHEA:19289]

Pathway: sucrose biosynthesis (glycan biosynthesis) in Coleofasciculus chthonoplastes PCC 7420.
